A KEGG organism pathway
Organism: Lycium barbarum (goji berry) (Eukaryotes > Plants > Eudicots > Nightshade family)
Derived from the reference map by orthology, which does not show that the pathway is active here.

[Genes]
- 132629077: LIM domain-containing protein WLIM1-like [K09377]
- 132632482: LIM domain-containing protein PLIM2b-like isoform X1 [K09377]
- 132632734: LIM domain-containing protein WLIM1-like [K09377]
- 132599993: LIM domain-containing protein PLIM2b-like isoform X1 [K09377]
- 132600322: LIM domain-containing protein PLIM2a-like [K09377]
- 132601257: LIM domain-containing protein WLIM1-like [K09377]
- 132604062: LIM domain-containing protein WLIM1-like [K09377]
- 132638100: LIM domain-containing protein WLIM2b-like [K09377]
- 132640370: LIM domain-containing protein WLIM2b-like [K09377]
- 132642357: LIM domain-containing protein PLIM2c [K09377]
- 132608764: LIM domain-containing protein WLIM2b-like [K09377]
- 132643760: LIM domain-containing protein WLIM1-like isoform X1 [K09377]
- 132627765: LIM domain-containing protein WLIM1-like [K09377]
- 132645964: F-actin-capping protein subunit alpha [K10364]
- 132603909: probable F-actin-capping protein subunit beta [K10365]
- 132629914: enolase-like [K01689; EC 4.2.1.11]
- 132632804: enolase 1, chloroplastic [K01689; EC 4.2.1.11]
- 132605996: cytosolic enolase 3 [K01689; EC 4.2.1.11]
- 132607160: enolase [K01689; EC 4.2.1.11]
- 132630826: AMP deaminase [K01490; EC 3.5.4.6]
- 132641498: probable AMP deaminase [K01490; EC 3.5.4.6]
- 132645341: SUN domain-containing protein 1-like [K19347]

The pathway described above: Cytoskeleton in muscle cells - Lycium barbarum (goji berry)
KEGG pathway lbb04820
Class: Cellular Processes > Cell motility
